One subsystem of KBase model GCF_000828855.1, a genome-scale metabolic model of Metamycoplasma canadense: 4 reactions.
The model file names no subsystems; reactions are grouped by the subsystem or pathway that their identifiers have in BiGG, VMH, KEGG or MetaCyc, so a group may be only a fragment of its pathway.

1. N-Acetyl-D-glucosamine-6-phosphate amidohydrolase, EC 3.5.1.25
   Acetate + D-Glucosamine phosphate → H2O + N-Acetyl-D-glucosamine 6-phosphate  (cytosol)

2. ATP:N-acetyl-D-glucosamine 6-phosphotransferase, EC 2.7.1.59
   ADP + H+ + N-Acetyl-D-glucosamine 6-phosphate → ATP + N-Acetyl-D-glucosamine  (cytosol)

3. Phosphoenolpyruvate:UDP-N-acetyl-D-glucosamine 1-carboxyvinyl-transferase, EC 2.5.1.7
   UDP-N-acetylglucosamine + Phosphoenolpyruvate → Phosphate + UDP-N-acetylglucosamine enolpyruvate  (cytosol)

4. UDP-N-acetylmuramate:NADP+ oxidoreductase, EC 1.1.1.158, 1.3.1.98
   NADPH + H+ + UDP-N-acetylglucosamine enolpyruvate → NADP + UDP-MurNAc  (cytosol)

Subsystem: Amino sugar and nucleotide sugar metabolism